A KEGG organism pathway
Organism: Brassica oleracea (wild cabbage) (Eukaryotes > Plants > Eudicots > Mustard family)
The steps and any description are KEGG's general ones. This genome's genes are matched to them by orthology.

Interactions and regulation (reference wiring, genes placed by orthology):
- 106318637 [iscS]/106330475 [iscS] activates 106300000 [TST]/106296593 [TST]/106295453 [TST].
- 106300000 [TST]/106296593 [TST]/106295453 [TST] activates 106327757 [MOCS3]/106319321 [MOCS3].
- 106339574 [CTU1]/106300224 [CTU1] activates 106305088 [CTU2].
- 106318637 [iscS]/106330475 [iscS] activates 106327757 [MOCS3]/106319321 [MOCS3].
- 106335040 [URM1] activates 106327757 [MOCS3]/106319321 [MOCS3].
- 106339220 [MOCS2B]/106341911 [MOCS2B] binds 106327757 [MOCS3]/106319321 [MOCS3] and 106313597 [MOCS2A].

Genes:
- 106318637: cysteine desulfurase, mitochondrial [K04487; EC 2.8.1.7]
- 106330475: LOW QUALITY PROTEIN: cysteine desulfurase, mitochondrial [K04487; EC 2.8.1.7]
- 106300000: thiosulfate/3-mercaptopyruvate sulfurtransferase 1, mitochondrial-like isoform X1 [K01011; EC 2.8.1.1, 2.8.1.2]
- 106296593: thiosulfate/3-mercaptopyruvate sulfurtransferase 1, mitochondrial isoform X1 [K01011; EC 2.8.1.1, 2.8.1.2]
- 106295453: thiosulfate/3-mercaptopyruvate sulfurtransferase 2 isoform X1 [K01011; EC 2.8.1.1, 2.8.1.2]
- 106335040: ubiquitin-related modifier 1 homolog 1 [K12161]
- 106327757: adenylyltransferase and sulfurtransferase MOCS3-like [K11996; EC 2.7.7.80, 2.8.1.11]
- 106319321: adenylyltransferase and sulfurtransferase MOCS3 [K11996; EC 2.7.7.80, 2.8.1.11]
- 106339574: cytoplasmic tRNA 2-thiolation protein 1 [K14168; EC 2.7.7.-]
- 106300224: LOW QUALITY PROTEIN: cytoplasmic tRNA 2-thiolation protein 1 [K14168; EC 2.7.7.-]
- 106305088: cytoplasmic tRNA 2-thiolation protein 2 [K14169]
- 106313597: molybdopterin synthase sulfur carrier subunit [K21232]
- 106339220: molybdopterin synthase catalytic subunit [K03635; EC 2.8.1.12]
- 106341911: molybdopterin synthase catalytic subunit-like [K03635; EC 2.8.1.12]
- 106335310: cyclic pyranopterin monophosphate synthase, mitochondrial [K03639; EC 4.1.99.22]
- 106308005: cyclic pyranopterin monophosphate synthase accessory protein, mitochondrial [K03637; EC 4.6.1.17]

Compounds on the reference map, across all species:
S-Adenosyl-L-methionine; L-Alanine; GTP; L-Cysteine; Thiamine; tRNA uridine; O-Acetyl-L-serine; Molybdopterin; tRNA containing 2-thiouridine; Molybdoenzyme molybdenum cofactor; Precursor Z

The pathway described above: Sulfur relay system - Brassica oleracea (wild cabbage)
KEGG pathway boe04122
Class: Genetic Information Processing > Folding, sorting and degradation

Ubiquitin and ubiquitin-like proteins (Ubls) are signalling messengers that control many cellular functions, such as cell proliferation, apoptosis, and DNA repair. It is suggested that Ub-protein modification evolved from prokaryotic sulfurtransfer systems. Molybdenum cofactor (Moco) and thiamin are sulfur-containing cofactors whose biosynthesis includes a key sulfur transfer step that uses unique sulfur carrier proteins, MoaD and ThiS. Ubiquitin, MoaD, and ThiS are all structurally related proteins whose C-termini are activated through adenylation by homologous E1-like enzymes. s2T biosynthesis may share similar chemistry with Moco and thiamin synthesis. In Saccharomyces cerevisiae, Urm1 and Uba4 function as part of a ubl protein conjugation system, though they have sequence homology to bacterial sulfur-transfer enzymes and the ability to function in sulfur transfer.

Related pathways:
- Cysteine and methionine metabolism; Thiamine metabolism; Folate biosynthesis; Ubiquitin mediated proteolysis
